Vesicle trafficking > Golgi-ER retrograde trafficking > Coat protein I (COPI) coatomer machinery > coat protein complex
Saccharum spontaneum, MapMan bin assignment (PLAZA 5.0)

Identifier: 22.2.1.1
Parent bin: Vesicle trafficking > Golgi-ER retrograde trafficking > Coat protein I (COPI) coatomer machinery
Child terms with annotated genes: Vesicle trafficking > Golgi-ER retrograde trafficking > Coat protein I (COPI) coatomer machinery > coat protein complex > subunit alpha (6); Vesicle trafficking > Golgi-ER retrograde trafficking > Coat protein I (COPI) coatomer machinery > coat protein complex > subunit beta2 (7); Vesicle trafficking > Golgi-ER retrograde trafficking > Coat protein I (COPI) coatomer machinery > coat protein complex > subunit epsilon (9); Vesicle trafficking > Golgi-ER retrograde trafficking > Coat protein I (COPI) coatomer machinery > coat protein complex > cargo adaptor F-subcomplex (28)

Vesicle trafficking > Golgi-ER retrograde trafficking > Coat protein I (COPI) coatomer machinery > coat protein complex > subunit alpha (6):
Sspon.03G0023220-3D, Sspon.01G0026820-1A, Sspon.03G0023220-2B, Sspon.01G0026820-3D, Sspon.01G0026820-2B, Sspon.03G0023220-1A

Vesicle trafficking > Golgi-ER retrograde trafficking > Coat protein I (COPI) coatomer machinery > coat protein complex > subunit beta2 (7):
- Sspon.04G0015280-1A
- Sspon.04G0015280-1P
- Sspon.04G0015280-2B
- Sspon.04G0015280-2P
- Sspon.08G0015400-2B
- Sspon.08G0015410-2D
- Sspon.08G0026360-1C

Vesicle trafficking > Golgi-ER retrograde trafficking > Coat protein I (COPI) coatomer machinery > coat protein complex > subunit epsilon (9):
Sspon.05G0002510-1A, Sspon.05G0002510-1P, Sspon.05G0002510-2C, Sspon.05G0002510-2P, Sspon.05G0002510-3D, Sspon.05G0002510-3P, Sspon.05G0022280-1B, Sspon.05G0022280-1T, Sspon.05G0022280-3D

Vesicle trafficking > Golgi-ER retrograde trafficking > Coat protein I (COPI) coatomer machinery > coat protein complex > cargo adaptor F-subcomplex (28):
Sspon.07G0020390-3D Sspon.02G0012750-1A Sspon.02G0022690-3D Sspon.03G0016320-1A Sspon.01G0007780-2D Sspon.02G0012750-3D Sspon.02G0022690-2P Sspon.03G0016320-2C Sspon.04G0005570-4D Sspon.07G0006260-1P Sspon.04G0005570-2B Sspon.05G0018350-1A Sspon.07G0029850-1B Sspon.05G0018350-2B Sspon.07G0020390-1A Sspon.02G0022690-2B Sspon.02G0058080-1D Sspon.07G0029850-2C Sspon.04G0005570-3C Sspon.02G0012750-2B Sspon.07G0006260-1A Sspon.02G0022690-1A Sspon.07G0006260-2B Sspon.03G0016320-3D Sspon.04G0005570-1A
Sspon.02G0022690-1P Sspon.05G0018350-3C Sspon.01G0007780-1A
